Organism: Thermogutta terrifontis. Proteins placed by automatic annotation (unreviewed entries).

Sub-pathway: GMP from XMP (L-Gln route)
Step 1 of 1: GMP synthase (glutamine-hydrolyzing) (EC 6.3.5.2). Genes: guaA (THTE_1984, A0A286RF44)
  XMP + L-glutamine + ATP + H2O = GMP + L-glutamate + AMP + diphosphate + 2 H(+) [RHEA:11680]

Pathway: GMP biosynthesis (purine metabolism) in Thermogutta terrifontis.
